Organism: Ketobacter alkanivorans. Proteins placed by automatic annotation (unreviewed entries).

Member: aconitate hydratase (EC 4.2.1.3); 2-methylisocitrate dehydratase (EC 4.2.1.99). Genes: acnB (Kalk_01525, A0A2K9LG30)
  citrate = D-threo-isocitrate [RHEA:10336]
  (2S,3R)-3-hydroxybutane-1,2,3-tricarboxylate = 2-methyl-cis-aconitate + H2O [RHEA:17941]

Pathway: propanoate degradation (organic acid metabolism) in Ketobacter alkanivorans.
